AMP biosynthesis via salvage pathway in Vibrio marinisediminis

Class: Purine metabolism. Proteins placed by automatic annotation (unreviewed entries).

Sub-pathway: AMP from ADP
Step 1 of 1: adenylate kinase (EC 2.7.4.3). Genes: adk (H2O73_13840, A0A7W2FSH3)
  AMP + ATP = 2 ADP [RHEA:12973]

Sub-pathway: AMP from adenine
Step 1 of 1: adenine phosphoribosyltransferase (EC 2.4.2.7). Genes: apt (H2O73_08640, A0A7W2FQJ0)
  AMP + diphosphate = 5-phospho-alpha-D-ribose 1-diphosphate + adenine [RHEA:16609]
